Organism: Trochodendron aralioides
Source: MapMan bin assignment (PLAZA 5.0)

Genes assigned to this bin (2):
- TAR374G1082
- TAR622G1117

MapMan bin: Cell cycle organisation > mitosis and meiosis > meiotic recombination > meiotic initiation > homolog pairing factor (ASY1)
Identifier: 13.3.5.1.4
Parent bin: Cell cycle organisation > mitosis and meiosis > meiotic recombination > meiotic initiation
